Organism: Sphingomonas sanxanigenens DSM 19645 = NX02. Proteins placed by automatic annotation (unreviewed entries).

Sub-pathway: sirohydrochlorin from precorrin-2
Step 1 of 1: precorrin-2 dehydrogenase (EC 1.3.1.76). Genes: NX02_22930 (W0AE82)
  precorrin-2 + NAD(+) = sirohydrochlorin + NADH + 2 H(+) [RHEA:15613]

Not placed at a step:
Other members. Genes: NX02_13410 (W0ABA1), NX02_24635 (W0AF80)

Pathway: siroheme biosynthesis (porphyrin-containing compound metabolism) in Sphingomonas sanxanigenens DSM 19645 = NX02.
